trehalose degradation II (cytosolic)

Organism: Zea mays P39
Source: MaizeGDB_E2P2_P39 E2P2 pathway table (computationally predicted pathway/genome database)

Steps:
1. α,α-trehalose + H2O => β-D-glucopyranose + α-D-glucopyranose (EC 3.2.1.28; TREHALA-RXN; location: periplasm (sensu Gram-negative Bacteria), cytosol)
   enzyme: alpha,alpha-trehalase, encoded by Zm00040ab022410
2. D-glucopyranose + ATP => D-glucopyranose 6-phosphate + ADP + H+ (EC 2.7.1.1, 2.7.1.2; GLUCOKIN-RXN)
   enzyme: hexokinase, encoded by Zm00040ab081810, Zm00040ab120230, Zm00040ab128900, Zm00040ab151490, Zm00040ab163910, Zm00040ab164850, Zm00040ab301820, Zm00040ab303490, Zm00040ab312560, Zm00040ab376870, Zm00040ab386880, Zm00040ab407170, Zm00040ab454700

Genes (14): Zm00040ab022410, Zm00040ab081810, Zm00040ab120230, Zm00040ab128900, Zm00040ab151490, Zm00040ab163910, Zm00040ab164850, Zm00040ab301820, Zm00040ab303490, Zm00040ab312560, Zm00040ab376870, Zm00040ab386880, Zm00040ab407170, Zm00040ab454700

Identifier: PWY0-1182
Pathway class: Trehalose Degradation
Linked pathways: α,α-trehalose -> trehalose biosynthesis I; β-D-glucose 6-phosphate -> glycolysis I (from glucose 6-phosphate)
Evidence in the reference record: experimental

Summary (from the reference record of this pathway):
General information: Until recently, the existence of α,α-trehalose (a disaccharide widespread among microorganisms and invertebrates and involved in stress protection, particularly with regard to desiccation, freezing, and heat stress), in vascular plants was under debate. However, trehalose has since been shown to be present in Arabidopsis [PMID 11161063, 11520870]. Trehalase, the enzyme activity that hydrolyses α,α-trehalose, is present in all organs of higher plants, with the highest activities in flowers. In Arabidopsis, trehalase activity is present in multiple tissues and it is particularly high in flowers [PMID 11161063]. In Arabidopsis, the formation of Clubroot, a disease characterized by stunted growth and by gall formation in the root system of infected plants, resulted in a strong increase in trehalase activity in the roots (including the hypocotyls) [PMID 12118885].
